# IFNG
Organism: Homo sapiens
Evidence: text mining, prediction, high-throughput screens or automatic expansion of pathway diagrams; not curated as such by hand
Identifier: P01579
Protein name: Interferon gamma

Text-mined or predicted regulation:
- CEBPB (CCAAT/enhancer-binding protein beta) induces transcription of IFNG [ExTRI; PMID 10995751, 11009091, 11312260, 15878863, 16331681, 17556653, 19521987, 8634139]
- IRF8 (Interferon regulatory factor 8) induces transcription of IFNG [ExTRI; PMID 10092656, 10358195, 12370291, 12429737, 19074829, 2111015, 21731497, 21862594]
- SPI1 (Transcription factor PU.1) induces transcription of IFNG [ExTRI; PMID 12130529, 15345588, 19502584, 20585034, 7814871, 9545284]
- IRF2 (Interferon regulatory factor 2) induces transcription of IFNG [ExTRI; PMID 10454342, 10859338, 12479817, 18281489]
- IRF9 (Interferon regulatory factor 9) induces transcription of IFNG [ExTRI; PMID 22252317, 8864350, 9218597]
- NR1H3 (Oxysterols receptor LXR-alpha) induces transcription of IFNG [ExTRI; PMID 16484597, 23686490, 24438183]
- AHR (Aryl hydrocarbon receptor) induces transcription of IFNG [GEREDB; PMID 16289099, 19461128]
- ESR1 (Estrogen receptor) induces transcription of IFNG [GEREDB, PAZAR, DoRothEA confidence D; PMID 16237062, 18200028]
- HMGA1 (High mobility group protein HMG-I/HMG-Y) induces transcription of IFNG [ExTRI, GEREDB; PMID 15710911, 7629508]
- HR (Lysine-specific demethylase hairless) induces transcription of IFNG [ExTRI; PMID 19258311, 8930134]
- NFKBIZ (NF-kappa-B inhibitor zeta) induces transcription of IFNG [ExTRI; PMID 20876105, 21224476]
- NR4A2 (Nuclear receptor subfamily 4 group A member 2) induces transcription of IFNG [ExTRI; PMID 18550828, 19721341]
- STAT2 (Signal transducer and activator of transcription 2) induces transcription of IFNG [ExTRI; PMID 21178011, 9218597]
- TFCP2 (Alpha-globin transcription factor CP2) represses transcription of IFNG [ExTRI, GEREDB; PMID 10586050, 23220634]
- YBX1 (Y-box-binding protein 1) induces transcription of IFNG [ExTRI; PMID 12446674, 8163940]
- ZFPM1 (Zinc finger protein ZFPM1) induces transcription of IFNG [ExTRI, GEREDB; PMID 11971000, 21646796]
- BCL3 (B-cell lymphoma 3 protein) induces transcription of IFNG [GEREDB; PMID 12424703]
- CEBPG (CCAAT/enhancer-binding protein gamma) induces transcription of IFNG [GEREDB; PMID 20188772]
- CUX1 (Homeobox protein cut-like 1) induces transcription of IFNG [ExTRI; PMID 10868937]
- CUX1 (Protein CASP) induces transcription of IFNG [ExTRI; PMID 10868937]
- DLX4 (Homeobox protein DLX-4) induces transcription of IFNG [ExTRI; PMID 17114181]
- DNMT3A (DNA (cytosine-5)-methyltransferase 3A) induces transcription of IFNG [ExTRI; PMID 16724115]
- EGR2 (E3 SUMO-protein ligase EGR2) induces transcription of IFNG [ExTRI; PMID 18779345]
- FOXA2 (Hepatocyte nuclear factor 3-beta) induces transcription of IFNG [ExTRI; PMID 18787082]
- FOXN1 (Forkhead box protein N1) induces transcription of IFNG [ExTRI; PMID 18353770]
- FOXP1 (Forkhead box protein P1) induces transcription of IFNG [ExTRI; PMID 25238097]
- HLX (H2.0-like homeobox protein) induces transcription of IFNG [GEREDB; PMID 14688316]
- HNF1A (Hepatocyte nuclear factor 1-alpha) induces transcription of IFNG [GEREDB; PMID 19648923]
- IRF5 (Interferon regulatory factor 5) induces transcription of IFNG [ExTRI; PMID 16824573]
- KAT5 (Histone acetyltransferase KAT5) induces transcription of IFNG [ExTRI; PMID 23609452]
- KLF2 (Krueppel-like factor 2) represses transcription of IFNG [GEREDB; PMID 20440076]
- MAF (Transcription factor Maf) induces transcription of IFNG [ExTRI; PMID 11970994]
- MBD1 (Methyl-CpG-binding domain protein 1) induces transcription of IFNG [ExTRI; PMID 19074829]
- MITF (Microphthalmia-associated transcription factor) induces transcription of IFNG [ExTRI; PMID 24267286]
- MTA2 (Metastasis-associated protein MTA2) induces transcription of IFNG [ExTRI; PMID 18353770]
- NCOA1 (Nuclear receptor coactivator 1) induces transcription of IFNG [ExTRI; PMID 12933903]
- NFATC3 (Nuclear factor of activated T-cells, cytoplasmic 3) induces transcription of IFNG [GEREDB; PMID 12626567]
- NFKB2 (Nuclear factor NF-kappa-B p100 subunit) induces transcription of IFNG [GEREDB; PMID 12424703]
- NR1I2 (Nuclear receptor subfamily 1 group I member 2) represses transcription of IFNG [GEREDB; PMID 20173028]
- NR3C1 (Glucocorticoid receptor) induces transcription of IFNG [GEREDB; PMID 20003332]
- POU2F2 (POU domain, class 2, transcription factor 2) induces transcription of IFNG [ExTRI; PMID 7629508]
- RFXANK (DNA-binding protein RFXANK) induces transcription of IFNG [ExTRI; PMID 19465385]
- SP140 (Nuclear body protein SP140) induces transcription of IFNG [ExTRI; PMID 10330182]
- SP3 (Transcription factor Sp3) induces transcription of IFNG [ExTRI; PMID 18793716]
- TCF12 (Transcription factor 12) induces transcription of IFNG [ExTRI; PMID 18787082]
- TP63 (Tumor protein 63) induces transcription of IFNG [ExTRI; PMID 8551218]
- TP73 (Tumor protein p73) induces transcription of IFNG [ExTRI; PMID 16135520]
- ZBTB7B (Zinc finger and BTB domain-containing protein 7B) induces transcription of IFNG [ExTRI; PMID 19062319]
- ZFP90 (Zinc finger protein 90 homolog) induces transcription of IFNG [IntAct, DoRothEA confidence D; PMID 23543754]
- ZNF148 (Zinc finger protein 148) induces transcription of IFNG [ExTRI; PMID 14654702]
- ZNF384 (Zinc finger protein 384) induces transcription of IFNG [ExTRI; PMID 20056579]
- Transcription factors without a cited paper, each regulates transcription of IFNG: E2F1, FOXA1, TFAP2C, TP53 [PAZAR, DoRothEA confidence D]; ETS1, TFAP2A [RegNetwork, TRED, DoRothEA confidence D]